Organism: Pseudocercospora eumusae. Proteins placed by automatic annotation (unreviewed entries).

Sub-pathway: GMP from XMP (L-Gln route)
Step 1 of 1: GMP synthase (glutamine-hydrolyzing) (EC 6.3.5.2). Genes: AC578_4749 (A0A139HLE2)
  XMP + L-glutamine + ATP + H2O = GMP + L-glutamate + AMP + diphosphate + 2 H(+) [RHEA:11680]

Pathway: GMP biosynthesis (purine metabolism) in Pseudocercospora eumusae.
